AGORA2 Providencia rettgeri Dmel1: Thiamine metabolism
Organism: Providencia rettgeri Dmel1
12 reactions and 20 genes.
Reactions are grouped by the subsystem they have in other AGORA2 strains.

1. 4-amino-5-hydroxymethyl-2-methylpyrimidine synthetase
   5-amino-1-(5-phospho-D-ribosyl)imidazole + H2O => 4-Amino-5-hydroxymethyl-2-methylpyrimidine + glycolaldehyde + 0.5 O2 + phosphate  (cytoplasm)
   MetaNetX MNXR80464

2. hydroxymethylpyrimidine kinase (ATP), EC 2.7.1.49
   4-Amino-5-hydroxymethyl-2-methylpyrimidine + ATP => 4-Amino-2-methyl-5-phosphomethylpyrimidine + ADP + H+  (cytoplasm)
   Genes: OOC_RS12175
   MetaNetX MNXR2985

3. phosphomethylpyrimidine kinase, EC 2.7.4.7
   4-Amino-2-methyl-5-phosphomethylpyrimidine + ATP => 2-Methyl-4-amino-5-hydroxymethylpyrimidine diphosphate + ADP  (cytoplasm)
   Genes: 1141663.3.2572_18.peg
   MetaNetX MNXR69768

4. thiamine-phosphate diphosphorylase, EC 2.5.1.3
   2-Methyl-4-amino-5-hydroxymethylpyrimidine diphosphate + 4-Methyl-5-(2-phosphoethyl)-thiazole + H+ => Diphosphate + Thiamin monophosphate  (cytoplasm)
   Genes: OOC_RS00005
   MetaNetX MNXR55960

5. thiamine-phosphate kinase, EC 2.7.4.16
   ATP + Thiamin monophosphate => ADP + Thiamine diphosphate  (cytoplasm)
   Genes: WP_004914616.1 or OOC_RS17995

6. Thiamine-phosphate diphosphorylase
   2-Methyl-4-amino-5-hydroxymethylpyrimidine diphosphate + 4-Methyl-5-[2-(phosphonooxy)ethyl]-1,3-thiazole-2-carboxylate + 2 H+ <=> CO2 + Diphosphate + Thiamin monophosphate  (cytoplasm)
   Genes: 1141663.3.1_5.peg

7. tRNA uracil 4-sulfurtransferase
   Adenylyl-[ThiS protein] + S-sulfanylcysteine-[IscS protein] + NADPH <=> AMP + HS-[IscS protein] + NADP+ + Thiocarboxy-[ThiS protein]  (cytoplasm)
   Genes: 1141663.3.3763_21.peg

8. Thiazole synthase
   1-deoxy-D-xylulose 5-phosphate + Iminoglycine + Thiocarboxy-[ThiS protein] <=> 2-[(2R,5Z)-2-Carboxy-4-methylthiazol-5(2H)-ylidene]ethyl phosphate + 2 H2O + H+ + [ThiS protein]  (cytoplasm)
   Genes: 1141663.3.4.peg

9. thiazole phosphate synthesis
   ATP + L-cysteine + 1-deoxy-D-xylulose 5-phosphate + L-tyrosine => 4-Hydroxy-benzyl alcohol + 4-Methyl-5-(2-phosphoethyl)-thiazole + L-alanine + AMP + CO2 + H2O + H+ + Diphosphate  (cytoplasm)
   Genes: WP_004912674.1 and unknown genes and OOC_RS00010 and (thiS or OOC_RS00015) and OOC_RS00020
   MetaNetX MNXR69971

10. thiamine kinase, EC 2.7.1.89
   ATP + Thiamin => ADP + H+ + Thiamin monophosphate  (cytoplasm)
   Genes: OOC_RS12780 or WP_042851610.1 or WP_004913297.1

11. thiaminase, EC 3.5.99.2
   H2O + Thiamin => 4-Amino-5-hydroxymethyl-2-methylpyrimidine + 4-Methyl-5-(2-hydroxyethyl)-thiazole + H+  (cytoplasm)
   Genes: nagB or OOC_RS06850
   MetaNetX MNXR5106

12. hydroxyethylthiazole kinase, EC 2.7.1.50
   4-Methyl-5-(2-hydroxyethyl)-thiazole + ATP => 4-Methyl-5-(2-phosphoethyl)-thiazole + ADP + H+  (cytoplasm)
   Genes: WP_042851717.1 or OOC_RS01965
   MetaNetX MNXR2946

Genes: 1141663.3.4.peg, WP_042851717.1, OOC_RS01965, OOC_RS12175, 1141663.3.2572_18.peg, 1141663.3.3763_21.peg, WP_004912674.1, OOC_RS00010, thiS, OOC_RS00015, OOC_RS00020, OOC_RS12780, WP_042851610.1, WP_004913297.1, nagB, OOC_RS06850, WP_004914616.1, OOC_RS17995, OOC_RS00005, 1141663.3.1_5.peg